Organism: Chenopodium quinoa
Source: MapMan bin assignment (PLAZA 5.0)

Hydroxyproline (22):
- AUR62000191
- AUR62006541
- AUR62010484
- AUR62010795
- AUR62012427
- AUR62012443
- AUR62026855
- AUR62030410
- AUR62031567
- LOC110686518 (arabinosyltransferase RRA3-like)
- LOC110693927 (hydroxyproline O-galactosyltransferase HPGT1-like)
- LOC110698058 (hydroxyproline O-galactosyltransferase GALT6-like)
- LOC110700500 (hydroxyproline O-galactosyltransferase GALT6-like)
- LOC110701277 (hydroxyproline O-galactosyltransferase GALT2-like)
- LOC110708204 (arabinosyltransferase RRA3-like)
- LOC110709370 (arabinosyltransferase RRA3-like)
- LOC110713803 (hydroxyproline O-galactosyltransferase GALT6-like)
- LOC110718384 (hydroxyproline O-arabinosyltransferase 3-like)
- LOC110722644 (hydroxyproline O-galactosyltransferase HPGT1-like)
- LOC110726540 (hydroxyproline O-galactosyltransferase GALT6-like)
- LOC110728505 (hydroxyproline O-galactosyltransferase GALT2-like)
- LOC110729521 (hydroxyproline O-galactosyltransferase HPGT1-like)

Serine/threonine (7):
LOC110714907, AUR62000644, LOC110729824, LOC110711709, LOC110701414, AUR62023945, LOC110730969

MapMan bin: Protein modification > glycosylation > O-linked glycosylation
Identifier: 18.1.2
Parent bin: Protein modification > glycosylation
Child terms with annotated genes: Protein modification > glycosylation > O-linked glycosylation > hydroxyproline O-linked glycosylation (22); Protein modification > glycosylation > O-linked glycosylation > serine/threonine O-linked glycosylation (7)
